Lipoprotein biosynthesis (diacylglyceryl transfer) in Syntrophotalea carbinolica DSM 2380

Class: Protein modification. Proteins placed by automatic annotation (unreviewed entries).

Member: phosphatidylglycerol--prolipoprotein diacylglyceryl transferase (EC 2.5.1.145). Genes: lgt (Pcar_1877, Q3A3D9)
  L-cysteinyl-[prolipoprotein] + a 1,2-diacyl-sn-glycero-3-phospho-(1'-sn-glycerol) = an S-1,2-diacyl-sn-glyceryl-L-cysteinyl-[prolipoprotein] + sn-glycerol 1-phosphate + H(+) [RHEA:56712]
